Lysine degradation - Rhodobacteraceae bacterium SC52
KEGG pathway faq00310
Organism: Rhodobacteraceae bacterium SC52 (Prokaryotes > Bacteria > Alphaproteobacteria > unclassified Paracoccaceae)
The steps and any description are KEGG's general ones. This genome's genes are matched to them by orthology.
Only part of this genome's gene assignments is listed here.
Class: Metabolism > Amino acid metabolism

## Reactions
  5-Oxopentanoate <=> Glutarate. 5-Oxopentanoate + NAD+ + H2O <=> Glutarate + NADH + H+ (R02401, EC 1.2.1.20). Catalysed by succinate-semialdehyde dehydrogenase / glutarate-semialdehyde dehydrogenase: G5B39_15490, G5B39_15930, G5B39_17175.
  Glutaryl-CoA => Crotonoyl-CoA. Glutaryl-CoA + Electron-transferring flavoprotein <=> Crotonoyl-CoA + Reduced electron-transferring flavoprotein + CO2 (R02488, EC 1.3.8.6). Catalysed by glutaryl-CoA dehydrogenase: G5B39_13905.
  Crotonoyl-CoA => (S)-3-Hydroxybutanoyl-CoA. (S)-3-Hydroxybutanoyl-CoA <=> Crotonoyl-CoA + H2O (R03026, EC 4.2.1.17). Catalysed by 3-hydroxyacyl-CoA dehydrogenase / enoyl-CoA hydratase / 3-hydroxybutyryl-CoA epimerase: G5B39_00385.
  (S)-3-Hydroxybutanoyl-CoA <=> Acetoacetyl-CoA. (S)-3-Hydroxybutanoyl-CoA + NAD+ <=> Acetoacetyl-CoA + NADH + H+ (R01975, EC 1.1.1.35). Catalysed by 3-hydroxyacyl-CoA dehydrogenase / enoyl-CoA hydratase / 3-hydroxybutyryl-CoA epimerase: G5B39_00385.
  Acetoacetyl-CoA => Acetyl-CoA. 2 Acetyl-CoA <=> CoA + Acetoacetyl-CoA (R00238, EC 2.3.1.9). Catalysed by acetyl-CoA C-acetyltransferase: G5B39_00375, G5B39_03550, G5B39_06890.
  Delta1-Piperideine-2-carboxylate => L-Pipecolate. L-Pipecolate + NADP+ <=> Delta1-Piperideine-2-carboxylate + NADPH + H+ (R02203, EC 1.5.1.21). Catalysed by delta1-piperideine-2-carboxylate reductase: G5B39_15225.
  [Dihydrolipoyllysine-residue succinyltransferase] S-glutaryldihydrolipoyllysine => Glutaryl-CoA. Glutaryl-CoA + Enzyme N6-(dihydrolipoyl)lysine <=> CoA + [Dihydrolipoyllysine-residue succinyltransferase] S-glutaryldihydrolipoyllysine (R02571, EC 2.3.1.61). Catalysed by 2-oxoglutarate dehydrogenase E2 component (dihydrolipoamide succinyltransferase): odhB (G5B39_05065).
  Enzyme N6-(dihydrolipoyl)lysine => Enzyme N6-(lipoyl)lysine. Enzyme N6-(dihydrolipoyl)lysine + NAD+ <=> Enzyme N6-(lipoyl)lysine + NADH + H+ (R07618, EC 1.8.1.4). Catalysed by dihydrolipoyl dehydrogenase: G5B39_05050, lpdA (G5B39_13480).
  D-Lysine <=> 6-Amino-2-oxohexanoate. D-Lysine + 2-Oxo acid <=> 6-Amino-2-oxohexanoate + D-Amino acid (R02851, EC 2.6.1.21). Catalysed by D-alanine transaminase: G5B39_01140.
  4-Trimethylammoniobutanal => 4-Trimethylammoniobutanoate. 4-Trimethylammoniobutanal + NAD+ + H2O <=> 4-Trimethylammoniobutanoate + NADH + H+ (R03283, EC 1.2.1.3). Catalysed by aldehyde dehydrogenase (NAD+): G5B39_03195, G5B39_03575, G5B39_04095, G5B39_15305.
  4-Trimethylammoniobutanoate => Carnitine. 4-Trimethylammoniobutanoate + 2-Oxoglutarate + Oxygen <=> Carnitine + Succinate + CO2 (R02397, EC 1.14.11.1). Catalysed by gamma-butyrobetaine dioxygenase: G5B39_15310, G5B39_15515.
